TCA cycle in Syntrophomonas wolfei sub wolfei Goettingen G311

Genome GCF_000014725.1 (Clostridia); 4 of 16 orthologous groups present.

- Icd, Isocitrate dehydrogenase (COG0538; EC 1.1.1.42): SWOL_RS01930 (WP_011639825.1, 422 aa)
  D-threo-isocitrate + NADP(+) = 2-oxoglutarate + CO2 + NADPH
- LeuB, Isocitrate dehydrogenase (COG0473; EC 1.1.1.42): SWOL_RS11065 (WP_011641522.1, 358 aa)
  D-threo-isocitrate + NADP(+) = 2-oxoglutarate + CO2 + NADPH
- TtdA, Fumarate hydratase class I, N-terminal domain (COG1951; EC 4.2.1.2): SWOL_RS08420 (WP_242649397.1, 286 aa)
  (S)-malate = fumarate + H2O
- FumA, Fumarate hydratase class I, C-terminal domain (COG1838; EC 4.2.1.2): SWOL_RS08415 (WP_011641025.1, 205 aa)
  (S)-malate = fumarate + H2O
Not found in this genome: GltA (COG0372), AcnA (COG1048), AcnB (COG1049), IcdM (COG2838), SucA (COG0567), SucD (COG0074), SucC (COG0045), SdhA (COG1053), SdhB/FrdB (COG0479), FumC (COG0114), Mdh (COG0039), AllD (COG2055)
